Organism: Actinomadura geliboluensis. Proteins placed by automatic annotation (unreviewed entries).

Member: aconitate hydratase (EC 4.2.1.3). Genes: acnA (ETD96_34680, A0A5S4GA90)
  citrate = D-threo-isocitrate [RHEA:10336]
Member: 3-isopropylmalate dehydratase (EC 4.2.1.33). Genes: leuC (ETD96_02490, A0A5S4HAA1), leuC (ETD96_11910, A0A5S4HJV6)
  (2R,3S)-3-isopropylmalate = (2S)-2-isopropylmalate [RHEA:32287]

Pathway: propanoate degradation (organic acid metabolism) in Actinomadura geliboluensis.
